MapMan bin: Photosynthesis > photophosphorylation > photosystem II > assembly > assembly factor (LPA1)
Species: Cardamine hirsuta
Database: MapMan bin assignment (PLAZA 5.0)
Identifier: 1.1.1.3.1
Parent bin: Photosynthesis > photophosphorylation > photosystem II > assembly

Genes assigned to this bin (1):
- CARHR002260
